A KEGG organism pathway
Organism: Jannaschia ovalis (Prokaryotes > Bacteria > Alphaproteobacteria > Jannaschia)
The steps and any description are KEGG's general ones. This genome's genes are matched to them by orthology.
Only part of this genome's gene assignments is listed here.

## Reactions
- L-Aspartate => 4-Phospho-L-aspartate. ATP + L-Aspartate <=> ADP + 4-Phospho-L-aspartate (R00480, EC 2.7.2.4). Catalysed by aspartate kinase: P8627_11050.
- (2S,4S)-4-Hydroxy-2,3,4,5-tetrahydrodipicolinate => 2,3,4,5-Tetrahydrodipicolinate. 2,3,4,5-Tetrahydrodipicolinate + NAD+ + H2O <=> (2S,4S)-4-Hydroxy-2,3,4,5-tetrahydrodipicolinate + NADH + H+ (R04198, EC 1.17.1.8). Catalysed by 4-hydroxy-tetrahydrodipicolinate reductase: dapB (P8627_05975).
- (2S,4S)-4-Hydroxy-2,3,4,5-tetrahydrodipicolinate => 2,3,4,5-Tetrahydrodipicolinate. 2,3,4,5-Tetrahydrodipicolinate + NADP+ + H2O <=> (2S,4S)-4-Hydroxy-2,3,4,5-tetrahydrodipicolinate + NADPH + H+ (R04199, EC 1.17.1.8). Catalysed by 4-hydroxy-tetrahydrodipicolinate reductase: dapB.

This pathway is Monobactam biosynthesis - Jannaschia ovalis.
KEGG pathway jov00261
Class: Metabolism > Biosynthesis of other secondary metabolites
